Organism: Micromonospora haikouensis. Proteins placed by automatic annotation (unreviewed entries).

Other members. Genes: TK50_08350 (A0A0D0X3A0)

Pathway: methylamine degradation (one-carbon metabolism) in Micromonospora haikouensis.
